NAD biosynthesis in Tatumella citrea DSM 13699

Genome GCF_002163585.1 (Gammaproteobacteria); 7 of 9 orthologous groups present.

- NadC, Nicotinate-nucleotide pyrophosphorylase (COG0157; EC 2.4.2.19): A7K98_RS16250 (WP_087489495.1, 292 aa)
- PncB, Nicotinate phosphoribosyltransferase (COG1488; EC 6.3.4.21): A7K98_RS06990 (WP_087490402.1, 401 aa)
- NadD, Nicotinate mononucleotide adenylyltransferase (COG1057; EC 2.7.7.18): A7K98_RS06020 (WP_087487744.1, 214 aa)
- NadE, NAD+ synthase (COG0171; EC 6.3.1.5): A7K98_RS08560 (WP_087488170.1, 276 aa)
- NadR, Nicotinamide mononucleotide adenylyltransferase (COG1056; EC 2.7.7.1): A7K98_RS16730 (WP_087489581.1, 419 aa)
- PncC, Nicotinamide mononucleotide deamidase (COG1546; EC 3.5.1.42): A7K98_RS04925 (WP_087487572.1, 163 aa)
- NadR3, Ribosylnicotinamide kinase (COG3172; EC 2.7.1.22): A7K98_RS16730 (WP_087489581.1, 419 aa)
Not found in this genome: NadB (COG0029), NadA (COG0379)
